AGORA2 Ochrobactrum anthropi CTS 325: Cyanoamino acid metabolism
Organism: Ochrobactrum anthropi CTS 325
3 reactions and 7 genes.
Reactions are grouped by the subsystem they have in other AGORA2 strains.

reaction | equation | compartment | EC | gene rule | PMID
3CALACL: 3-cyano-L-alanine carboxy-lyase (3-aminopropiononitrile-forming) | L-3-Cyanoalanine + 2 proton <-> 3-Aminopropiononitrile + Carbon dioxide | cytoplasm | - | IR196_RS02600 | -
CGGH: Cyanoglycoside glucohydrolase | Cyanoglucoside + Water <-> Cyanohydrin + D-glucose | cytoplasm | - | Q7K_RS0110795 or IR196_RS18645 | -
PACALDOHL: (Z)-phenylacetaldehyde-oxime hydro-lyase | (Z)-Phenylacetaldehyde oxime <-> Benzyl cyanide + Water | cytoplasm | - | IR196_RS10715 or Q7K_RS0110655 or alr or IR196_RS04595 | -